MapMan bin: Amino acid metabolism > amino acid degradation > methionine > methionine gamma-lyase
Species: Arabidopsis thaliana
Database: MapMan bin assignment (MapMan store resource 532)
Identifier: 4.6.9.1
Parent bin: Amino acid metabolism > amino acid degradation > methionine

Genes assigned to this bin (1):
- MGL (methionine gamma-lyase)
